Coenzyme metabolism > chlorophyll metabolism > chlorophyll biosynthesis > de novo phytyl-diphosphate biosynthesis > geranylgeranyl reductase (CHLP)
Coffea canephora, MapMan bin assignment (PLAZA 5.0)

Identifier: 7.13.1.8.1
Parent bin: Coenzyme metabolism > chlorophyll metabolism > chlorophyll biosynthesis > de novo phytyl-diphosphate biosynthesis

Genes assigned to this bin (2):
- Cc02_g30160
- Cc04_g16560
